Organism: Gordonia KTR9, genome GCF_000143885.2 (Actinomycetota); 10 of 11 orthologous groups of one pathway present.

- IlvA, Threonine deaminase (COG1171; EC 4.3.1.19): KTR9_RS09025 (WP_014926140.1, 399 aa), KTR9_RS09505 (WP_148281268.1, 313 aa), KTR9_RS16195 (WP_014927274.1, 458 aa)
  L-threonine = 2-oxobutanoate + NH4(+)
- IlvB, Acetolactate synthase large subunit (COG0028; EC 2.2.1.6): KTR9_RS03990 (WP_014925319.1, 562 aa), KTR9_RS12790 (WP_044506619.1, 554 aa), KTR9_RS14605 (WP_014927007.1, 578 aa), KTR9_RS17665 (WP_044506995.1, 654 aa), KTR9_RS21135 (WP_014928037.1, 571 aa), KTR9_RS23310 (WP_014928421.1, 564 aa)
  2 pyruvate + H(+) = (2S)-2-acetolactate + CO2
- IlvH, Acetolactate synthase small subunit (COG0440; EC 2.2.1.6): KTR9_RS17660 (WP_004019305.1, 167 aa)
  2 pyruvate + H(+) = (2S)-2-acetolactate + CO2
- IlvC, Ketol-acid reductoisomerase (COG0059; EC 1.1.1.86): KTR9_RS17655 (WP_010841326.1, 337 aa)
  (1) (2R)-2,3-dihydroxy-3-methylbutanoate + NADP(+) = (2S)-2-acetolactate + NADPH + H(+). (2) (2R,3R)-2,3-dihydroxy-3-methylpentanoate + NADP(+) = (S)-2-ethyl-2-hydroxy-3-oxobutanoate + NADPH + H(+)
- IlvD, Dihydroxyacid dehydratase (COG0129; EC 4.2.1.9): KTR9_RS17680 (WP_014927502.1, 614 aa), KTR9_RS24565 (WP_010843873.1, 571 aa)
  (2R)-2,3-dihydroxy-3-methylbutanoate = 3-methyl-2-oxobutanoate + H2O
- LeuA, Isopropylmalate synthase (COG0119; EC 2.3.3.13): KTR9_RS02725 (WP_014925109.1, 616 aa), KTR9_RS04885 (WP_014925469.1, 364 aa), KTR9_RS14940 (WP_014927056.1, 300 aa)
  3-methyl-2-oxobutanoate + acetyl-CoA + H2O = (2S)-2-isopropylmalate + CoA + H(+)
- LeuC, 3-isopropylmalate dehydratase large subunit (COG0065; EC 4.2.1.33): KTR9_RS17160 (WP_014927421.1, 471 aa), KTR9_RS17575 (WP_010841316.1, 487 aa)
  (2R,3S)-3-isopropylmalate = (2S)-2-isopropylmalate
- LeuD, 3-isopropylmalate dehydratase small subunit (COG0066; EC 4.2.1.33): KTR9_RS17155 (WP_014927420.1, 200 aa), KTR9_RS17570 (WP_010841315.1, 197 aa)
  (2R,3S)-3-isopropylmalate = (2S)-2-isopropylmalate
- IlvE, Branched-chain amino acid aminotransferase (COG0115; EC 2.6.1.42): KTR9_RS05090 (WP_014925496.1, 289 aa), KTR9_RS16600 (WP_014927338.1, 368 aa)
  L-leucine + 2-oxoglutarate = 4-methyl-2-oxopentanoate + L-glutamate
- AspB, Alanine aminotransferase (COG0436; EC 2.6.1.2): KTR9_RS06420 (WP_044506066.1, 388 aa), KTR9_RS18110 (WP_014927575.1, 380 aa), KTR9_RS19165 (WP_044507093.1, 398 aa), KTR9_RS22305 (WP_014928247.1, 417 aa)
  L-alanine + 2-oxoglutarate = pyruvate + L-glutamate
Not found in this genome: TyrB (COG1448)

Pathway or system: Isoleucine, leucine, valine biosynthesis.
